Phospholipid metabolism in Micromonospora chaiyaphumensis

Class: Lipid metabolism. Proteins placed by automatic annotation (unreviewed entries).

Member: phosphate acyltransferase (EC 2.3.1.274). Genes: plsX (GA0070214_110170, A0A1C4YY58)
  a fatty acyl-[ACP] + phosphate = an acyl phosphate + holo-[ACP] [RHEA:42292]
Other members. Genes: GA0070214_101236 (A0A1C4U0Y1), GA0070214_1109 (A0A1C4YUS0)
